citreoisocoumarin and bikisocoumarin biosynthesis in Penicillium nalgiovense
Subsystem of Pnalgiovense (Penicillium-GEMs), a genome-scale metabolic model of Penicillium nalgiovense. It holds 4 reactions and 1 gene.
The model file names no subsystems; reactions are grouped by the subsystem or pathway that their identifiers have in BiGG, VMH, KEGG or MetaCyc, so a group may be only a fragment of its pathway.

- nonadecane-2,4,6,8,10,12,14,16,18-nononyl-[acp] → 2 H2O + 2-[4-(2,4-dihydroxy-6-methylphenyl)-2,4-dioxobutyl]-4,6-dihydroxybenzoyl-[acp] in the CCO-CYTOSOL. no name ENZRXN-24102, encoded by unknown gene.
- 2-[4-(2,4-dihydroxy-6-methylphenyl)-2,4-dioxobutyl]-4,6-dihydroxybenzoyl-[acp] → a holo-[acyl-carrier protein] + bikisocoumarin in the CCO-CYTOSOL. no name ENZRXN-24103, encoded by unknown gene.
- 3,5,7,9,11,13-hexaoxotetradecanoyl-[acp] → 2,4-dihydroxy 6-(2,4,6-trioxoheptyl)benzoyl-[acp] + H2O in the CCO-CYTOSOL. no name ENZRXN-24098, encoded by PENSP3T00000001203.
- 2,4-dihydroxy 6-(2,4,6-trioxoheptyl)benzoyl-[acp] + H+ + NAD(P)H → a holo-[acyl-carrier protein] + citreoisocoumarin + NAD(P)+ in the CCO-CYTOSOL. no name ENZRXN-24099, encoded by PENSP3T00000001203.